# Galactose metabolism - Streptantibioticus cattleyicolor NRRL 8057 = DSM 46488
KEGG pathway sct00052
Organism: Streptantibioticus cattleyicolor NRRL 8057 = DSM 46488 (Prokaryotes > Bacteria > Actinomycetota > Streptantibioticus)
The steps and any description are KEGG's general ones. This genome's genes are matched to them by orthology.
Class: Metabolism > Carbohydrate metabolism

## Galactose degradation, Leloir pathway, galactose => alpha-D-glucose-1P (module M00632, complete in this genome)
Step 1: D-Galactose <=> alpha-D-Galactose (R10619, EC 5.1.3.3). Catalysed by aldose 1-epimerase: SCAT_0144, SCAT_3321.
Step 2: alpha-D-Galactose => alpha-D-Galactose 1-phosphate. ATP + alpha-D-Galactose <=> ADP + alpha-D-Galactose 1-phosphate (R01092, EC 2.7.1.6). Catalysed by galactokinase: galK (SCAT_2141).
Step 3: alpha-D-Galactose 1-phosphate + UDP-glucose <=> UDP-alpha-D-galactose + D-Glucose 1-phosphate. UDP-glucose + alpha-D-Galactose 1-phosphate <=> D-Glucose 1-phosphate + UDP-alpha-D-galactose (R00955, EC 2.7.7.12). Catalysed by UDPglucose--hexose-1-phosphate uridylyltransferase: galT (SCAT_2143).
Step 4: UDP-alpha-D-galactose <=> UDP-glucose. UDP-glucose <=> UDP-alpha-D-galactose (R00291, EC 5.1.3.2). Catalysed by UDP-glucose 4-epimerase: galE (SCAT_2142), SCAT_3417, exoB (SCAT_4236).

## Further reactions
D-Tagatose 6-phosphate <=> D-Tagatose 1,6-bisphosphate. D-Tagatose 6-phosphate + ATP <=> D-Tagatose 1,6-bisphosphate + ADP (R03236, EC 2.7.1.11). Catalysed by ATP-dependent phosphofructokinase / diphosphate-dependent phosphofructokinase: pfkA (SCAT_0328), pfkA (SCAT_1247), pfkA (SCAT_4247).
D-Galactose <=> D-Tagatose (R13545, EC 5.3.1.4). Catalysed by L-arabinose isomerase: araA (SCAT_p1155).
alpha-D-Glucose <=> alpha-D-Glucose 6-phosphate. ATP + alpha-D-Glucose <=> ADP + alpha-D-Glucose 6-phosphate (R01786, EC 2.7.1.2). Catalysed by glucokinase: SCAT_0810, glkA (SCAT_1254), SCAT_2456, glkA (SCAT_4805), SCAT_p1409.
alpha-D-Galactosyl-(1->3)-1D-myo-inositol <=> D-Galactose + myo-Inositol. alpha-D-Galactosyl-(1->3)-1D-myo-inositol + H2O <=> myo-Inositol + D-Galactose (R01194, EC 3.2.1.22). Catalysed by alpha-galactosidase: melA (SCAT_p0443); alpha-galactosidase: agaA (SCAT_5636).
Raffinose => Sucrose. Raffinose + H2O <=> D-Galactose + Sucrose (R01103, EC 3.2.1.22). Catalysed by alpha-galactosidase: melA; alpha-galactosidase: agaA.
Sucrose => D-Glucose + D-Fructose. Sucrose + H2O <=> D-Fructose + D-Glucose (R00801, EC 3.2.1.20). Catalysed by alpha-glucosidase: SCAT_0730, gacE (SCAT_1338), aglA (SCAT_p1022), SCAT_p1534.
Melibiose => D-Galactose + D-Glucose. Melibiose + H2O <=> D-Galactose + D-Glucose (R01101, EC 3.2.1.22). Catalysed by alpha-galactosidase: melA; alpha-galactosidase: agaA.
Stachyose => D-Galactose + Raffinose. Stachyose + H2O <=> Raffinose + D-Galactose (R03634, EC 3.2.1.22). Catalysed by alpha-galactosidase: melA; alpha-galactosidase: agaA.
D-Gal alpha 1->6D-Gal alpha 1->6D-Glucose => Melibiose + D-Galactose. D-Gal alpha 1->6D-Gal alpha 1->6D-Glucose + H2O <=> D-Galactose + Melibiose (R05549, EC 3.2.1.22). Catalysed by alpha-galactosidase: melA; alpha-galactosidase: agaA.
D-Glucose 1-phosphate <=> UDP-glucose. UTP + D-Glucose 1-phosphate <=> Diphosphate + UDP-glucose (R00289, EC 2.7.7.9). Catalysed by UTP--glucose-1-phosphate uridylyltransferase: yngB (SCAT_2195), gtaB (SCAT_5796).
3-beta-D-Galactosyl-sn-glycerol <=> Glycerol + D-Galactose. 3-beta-D-Galactosyl-sn-glycerol + H2O <=> D-Galactose + Glycerol (R01104, EC 3.2.1.22). Catalysed by alpha-galactosidase: melA; alpha-galactosidase: agaA.
Epimelibiose <=> D-Mannose + D-Galactose. Epimelibiose + H2O <=> D-Mannose + D-Galactose (R01329, EC 3.2.1.22). Catalysed by alpha-galactosidase: melA; alpha-galactosidase: agaA.
Melibiitol <=> D-Sorbitol + D-Galactose. Melibiitol + H2O <=> D-Sorbitol + D-Galactose (R02926, EC 3.2.1.22). Catalysed by alpha-galactosidase: melA; alpha-galactosidase: agaA.

## Compounds on the reference map, across all species
UDP-glucose; D-Glucose; UDP-alpha-D-galactose; D-Fructose 6-phosphate; Sucrose; D-Fructose; D-Glucose 1-phosphate; Glycerone phosphate; Glycerol; D-Glyceraldehyde 3-phosphate; D-Galactose; myo-Inositol; D-Mannose; Lactose; alpha-D-Glucose; alpha-D-Galactose 1-phosphate; Raffinose; D-Glyceraldehyde; alpha-D-Glucose 6-phosphate; D-Sorbitol; D-Tagatose; D-Galactonate; alpha-D-Galactose; D-Tagatose 6-phosphate; D-Galactose 6-phosphate; N-Acetyl-D-galactosamine; 2-Dehydro-3-deoxy-D-galactonate; alpha-D-Galactosyl-(1->3)-1D-myo-inositol; 2-Dehydro-3-deoxy-6-phospho-D-galactonate; Stachyose; Galactitol; D-Galactosamine; D-Galactono-1,5-lactone; D-Galactono-1,4-lactone; UDP-alpha-D-galactofuranose; D-Tagatose 1,6-bisphosphate; Lactose 6'-phosphate; Melibiitol; Epimelibiose; 3-beta-D-Galactosyl-sn-glycerol; Melibiose; D-Gal alpha 1->6D-Gal alpha 1->6D-Glucose; Galactan; Galactitol 1-phosphate; N-Acetyl-D-galactosamine 6-phosphate; D-Galactosamine 6-phosphate

## Modules complete in this genome
Galactose degradation, Leloir pathway, galactose => alpha-D-glucose-1P (M00632)
UDP-Gal biosynthesis, Gal => UDP-Gal (M00554)

## Related pathways
Glycolysis / Gluconeogenesis; Pentose phosphate pathway; Pentose and glucuronate interconversions; Fructose and mannose metabolism; Amino sugar and nucleotide sugar metabolism
